Oxytocin signaling pathway - Neogale vison (American mink)
KEGG pathway nvs04921
Organism: Neogale vison (American mink) (Eukaryotes > Animals > Mammals > Carnivora)
Genes are placed on KEGG's reference pathway by orthology. The organism may not use every step.
Class: Organismal Systems > Endocrine system

Oxytocin (OT) is a nonapeptide synthesized by the magno-cellular neurons located in the supraoptic (SON) and paraventricular (PVN) nuclei of the hypothalamus. It exerts a wide variety of central and peripheral effects. However, its best-known and most well-established roles are stimulation of uterine contractions during parturition and milk release during lactation. Oxytocin also influences cardiovascular regulation and various social behaviors. The actions of OT are all mediated by one type of OT receptor (OTR). This is a transmembrane receptor belonging to the G-protein-coupled receptor superfamily. The main signaling pathway is the Gq/PLC/Ins3 pathway, but the MAPK and the RhoA/Rho kinase pathways are also activated, contributing to increased prostaglandin production and direct contractile effect on myometrial cells. In the cardiovascular system, OTR is associated with the ANP-cGMP and NO-cGMP pathways, which reduce the force and rate of contraction and increase vasodilatation.

Interactions and regulation (reference wiring, genes placed by orthology)
Key: -> activation, -| inhibition, => induced expression, =| repressed expression, --- binding, -+- dissociation, ..> indirect effect, -/- lost interaction, ... state change.
MAP2K5 -> MAPK7 (phosphorylation)
MAPK7 => PTGS2; MEF2C; JUN; CCND1; FOS; ELK1
OXT -> OXTR
OXTR -> GNAQ; 122915932 [GNAS]/122915933 [GNAS]; GNAI3 group (GNAI3, GNAI1, GNAI2, GNAO1); CACNA1C group (CACNA1C, CACNA1D, CACNA1F, CACNA1S, CACNB1, CACNB2, CACNB3, CACNB4, CACNA2D1, CACNA2D2, CACNA2D3, CACNA2D4, CACNG1, CACNG2, CACNG3, CACNG4, CACNG5, CACNG6, CACNG7, CACNG8)
OXTR -> RHOA (indirect effect)
GNAQ -> HRAS group (HRAS, KRAS, NRAS, 122899136 [NRAS]); PLCB3/PLCB1/PLCB4
GNAQ -| KCNJ2 group (KCNJ2, KCNJ12, KCNJ4, KCNJ14, 122907809 [KCNJ12_18])
HRAS group -> RAF1
RAF1 -> MAP2K1/MAP2K2 (phosphorylation)
MAP2K1/MAP2K2 -> MAPK3/MAPK1 (phosphorylation)
MAPK3/MAPK1 -> PLA2G4F group (PLA2G4F, PLA2G4E, PLA2G4D, PLA2G4B, PLA2G4A) (phosphorylation)
MAPK3/MAPK1 => PTGS2; MEF2C; JUN; CCND1; FOS; ELK1
PLA2G4F group -> Arachidonate
PLCB3/PLCB1/PLCB4 -> Diacylglycerol; D-myo-Inositol 1,4,5-trisphosphate
D-myo-Inositol 1,4,5-trisphosphate -> ITPR1/ITPR2/ITPR3
Diacylglycerol -> PRKCA/PRKCB/PRKCG
PRKCA/PRKCB/PRKCG -> CD38; EEF2K
PRKCA/PRKCB/PRKCG -> RAF1 (phosphorylation)
CD38 -> Cyclic ADP-ribose
Cyclic ADP-ribose -> TRPM2; RYR1/RYR2/RYR3
EEF2K -| EEF2 (phosphorylation)
RHOA -> ROCK1/ROCK2
ROCK1/ROCK2 -| PPP1CC group (PPP1CC, PPP1CA, PPP1CB, PPP1R12A, PPP1R12B, PPP1R12C) (phosphorylation)
PPP1CC group -> MYL6B/MYL6/MYL9 (dephosphorylation)
GNAI3 group -> KCNJ3 group (KCNJ3, KCNJ6, KCNJ9, KCNJ5)
GNAI3 group -| ADCY1 group (ADCY1, ADCY2, ADCY3, ADCY4, ADCY5, ADCY6, ADCY7, ADCY8, ADCY9)
GNAI3 group -> PLCB3/PLCB1/PLCB4; PIK3CG/PIK3R6/PIK3R5; SRC (indirect effect)
ADCY1 group -> 3',5'-Cyclic AMP
3',5'-Cyclic AMP -> PRKACB/PRKACA
PIK3CG/PIK3R6/PIK3R5 -> EGFR (indirect effect)
EGFR -> MAPK3/MAPK1 (indirect effect)
MAPK3/MAPK1 => CDKN1A
PLCB3/PLCB1/PLCB4 -> EGFR (indirect effect)
SRC -> EGFR (indirect effect)
122915932 [GNAS]/122915933 [GNAS] -> ADCY1 group
Calcium cation -> PRKCA/PRKCB/PRKCG; CALML3 group (CALML3, CALML4, CALM1, CALML6, CALM3, CALM2, 122891509 [CALM])
CALML3 group -> PPP3CA group (PPP3CA, PPP3CC, PPP3CB, PPP3R2); CAMKK2; CAMK1D group (CAMK1D, CAMK1, CAMK1G, CAMK2D, CAMK2A, CAMK2G, CAMK2B, CAMK4); MYLK4 group (MYLK4, MYLK, MYLK3, MYLK2)
PPP3CA group -> NFATC1 group (NFATC1, NFATC2, NFATC3, NFATC4) (dephosphorylation)
NFATC1 group => PTGS2; RGS2; RCAN1
CAMK1D group -> NOS3
NOS3 -> Nitric oxide
Nitric oxide -> GUCY1A1 group (GUCY1A1, GUCY1A2, GUCY1B1, 122907061 [GUCY1B])
GUCY1A1 group -> 3',5'-Cyclic GMP
CAMKK2 -> PRKAA1 group (PRKAA1, PRKAA2, PRKAB2, PRKAB1, PRKAG1, PRKAG3, PRKAG2)
MYLK4 group -> MYL6B/MYL6/MYL9 (phosphorylation)
NPPA -> NPR1/NPR2
NPR1/NPR2 -> 3',5'-Cyclic GMP
ACTB/ACTG1 --- MYL6B/MYL6/MYL9

Genes
MYLK4 (122907298): myosin light chain kinase family member 4 [K00907; EC 2.7.11.18]
MYLK (122908866): myosin light chain kinase, smooth muscle isoform X1 [K00907; EC 2.7.11.18]
MYLK3 (122911482): myosin light chain kinase 3 [K00907; EC 2.7.11.18]
MYLK2 (122915597): myosin light chain kinase 2, skeletal/cardiac muscle [K00907; EC 2.7.11.18]
CD38 (122890459): ADP-ribosyl cyclase/cyclic ADP-ribose hydrolase 1 [K01242; EC 3.2.2.6, 2.4.99.20]
122891509: calmodulin-like [K02183]
CALML3 (122891793): calmodulin-like protein 3 [K02183]
CALML4 (122893865): calmodulin-like protein 4 [K02183]
CALM1 (122894399): calmodulin-1 [K02183]
CALML6 (122898670): calmodulin-like protein 6 [K02183]
CALM3 (122911918): calmodulin-3 [K02183]
CALM2 (122916371): calmodulin-2 [K02183]
PRKCA (122906063): protein kinase C alpha type [K02677; EC 2.7.11.13]
HRAS (122913220): GTPase HRas isoform X1 [K02833]
EEF2 (122909874): elongation factor 2 [K03234]
OXTR (122910619): oxytocin receptor [K04229]
PRKACB (122900129): cAMP-dependent protein kinase catalytic subunit beta isoform X1 [K04345; EC 2.7.11.11]
PRKACA (122909651): cAMP-dependent protein kinase catalytic subunit alpha [K04345; EC 2.7.11.11]
PPP3CA (122889339): serine/threonine-protein phosphatase 2B catalytic subunit alpha isoform isoform X1 [K04348; EC 3.1.3.16]
PPP3CC (122889778): serine/threonine-protein phosphatase 2B catalytic subunit gamma isoform isoform X1 [K04348; EC 3.1.3.16]
PPP3CB (122900795): serine/threonine-protein phosphatase 2B catalytic subunit beta isoform isoform X1 [K04348; EC 3.1.3.16]
EGFR (122904647): epidermal growth factor receptor [K04361; EC 2.7.10.1]
RAF1 (122909192): RAF proto-oncogene serine/threonine-protein kinase isoform X1 [K04366; EC 2.7.11.1]
MAP2K1 (122892965): dual specificity mitogen-activated protein kinase kinase 1 [K04368; EC 2.7.12.2]
MAP2K2 (122909871): dual specificity mitogen-activated protein kinase kinase 2 [K04369; EC 2.7.12.2]
MAPK3 (122895342): mitogen-activated protein kinase 3 [K04371; EC 2.7.11.24]
MAPK1 (122903200): mitogen-activated protein kinase 1 [K04371; EC 2.7.11.24]
ELK1 (122896725): ETS domain-containing protein Elk-1 isoform X1 [K04375]
FOS (122893478): proto-oncogene c-Fos [K04379]
NFATC1 (122902796): nuclear factor of activated T-cells, cytoplasmic 1 isoform X1 [K04446]
JUN (122900023): transcription factor AP-1 [K04448]
MEF2C (122917653): myocyte-specific enhancer factor 2C isoform X1 [K04454]
MAP2K5 (122894224): dual specificity mitogen-activated protein kinase kinase 5 [K04463; EC 2.7.12.2]
MAPK7 (122906879): mitogen-activated protein kinase 7 [K04464; EC 2.7.11.24]
CCND1 (122913270): G1/S-specific cyclin-D1 [K04503]
RHOA (122909429): transforming protein RhoA [K04513]
ROCK1 (122902995): rho-associated protein kinase 1 isoform X1 [K04514; EC 2.7.11.39]
CAMK2D (122889234): calcium/calmodulin-dependent protein kinase type II subunit delta isoform X1 [K04515; EC 2.7.11.17]
CAMK2A (122894107): calcium/calmodulin-dependent protein kinase type II subunit alpha isoform X1 [K04515; EC 2.7.11.17]
CAMK2G (122900805): calcium/calmodulin-dependent protein kinase type II subunit gamma isoform X1 [K04515; EC 2.7.11.17]
CAMK2B (122904673): calcium/calmodulin-dependent protein kinase type II subunit beta isoform X1 [K04515; EC 2.7.11.17]
GNAO1 (122911436): guanine nucleotide-binding protein G(o) subunit alpha isoform X1 [K04534]
GNAI3 (122900295): guanine nucleotide-binding protein G(i) subunit alpha-3 [K04630]
GNAI1 (122904758): guanine nucleotide-binding protein G(i) subunit alpha-1 isoform X1 [K04630]
GNAI2 (122909406): guanine nucleotide-binding protein G(i) subunit alpha-2 [K04630]
122915932: guanine nucleotide-binding protein G(s) subunit alpha [K04632]
122915933: guanine nucleotide-binding protein G(s) subunit alpha [K04632]
GNAQ (122917675): guanine nucleotide-binding protein G(q) subunit alpha [K04634]
CACNA1C (122892214): voltage-dependent L-type calcium channel subunit alpha-1C [K04850]
CACNA1D (122909338): voltage-dependent L-type calcium channel subunit alpha-1D isoform X1 [K04851]
CACNA1F (122897554): voltage-dependent L-type calcium channel subunit alpha-1F isoform X1 [K04853]
CACNA1S (122918773): voltage-dependent L-type calcium channel subunit alpha-1S [K04857]
CACNA2D1 (122904763): voltage-dependent calcium channel subunit alpha-2/delta-1 isoform X1 [K04858]
CACNA2D2 (122909390): voltage-dependent calcium channel subunit alpha-2/delta-2 isoform X1 [K04859]
CACNA2D3 (122909333): voltage-dependent calcium channel subunit alpha-2/delta-3 isoform X1 [K04860]
CACNA2D4 (122892018): voltage-dependent calcium channel subunit alpha-2/delta-4 [K04861]
CACNB1 (122906308): voltage-dependent L-type calcium channel subunit beta-1 isoform X1 [K04862]
CACNB2 (122891452): voltage-dependent L-type calcium channel subunit beta-2 isoform X1 [K04863]
CACNB3 (122891068): voltage-dependent L-type calcium channel subunit beta-3 isoform X1 [K04864]
CACNB4 (122902498): voltage-dependent L-type calcium channel subunit beta-4 isoform X1 [K04865]
CACNG1 (122907555): voltage-dependent calcium channel gamma-1 subunit [K04866]
CACNG2 (122891244): voltage-dependent calcium channel gamma-2 subunit [K04867]
CACNG3 (122895339): voltage-dependent calcium channel gamma-3 subunit [K04868]
CACNG4 (122907306): voltage-dependent calcium channel gamma-4 subunit [K04869]
CACNG5 (122907554): voltage-dependent calcium channel gamma-5 subunit [K04870]
CACNG6 (122913844): voltage-dependent calcium channel gamma-6 subunit isoform X1 [K04871]
CACNG7 (122913846): voltage-dependent calcium channel gamma-7 subunit [K04872]
CACNG8 (122911684): voltage-dependent calcium channel gamma-8 subunit [K04873]
ITPR1 (122909251): inositol 1,4,5-trisphosphate receptor type 1 isoform X1 [K04958]
ITPR2 (122891087): inositol 1,4,5-trisphosphate receptor type 2 [K04959]
ITPR3 (122910530): inositol 1,4,5-trisphosphate receptor type 3 isoform X1 [K04960]
RYR1 (122911638): ryanodine receptor 1 isoform X1 [K04961]
RYR2 (122900634): ryanodine receptor 2 isoform X1 [K04962]
RYR3 (122893253): LOW QUALITY PROTEIN: ryanodine receptor 3 [K04963]
TRPM2 (122908224): transient receptor potential cation channel subfamily M member 2 [K04977; EC 3.6.1.13]
KCNJ2 (122906039): inward rectifier potassium channel 2 [K04996]
KCNJ3 (122902504): G protein-activated inward rectifier potassium channel 1 [K04997]
KCNJ4 (122892132): inward rectifier potassium channel 4 [K04998]
KCNJ5 (122914052): potassium inwardly-rectifying channel subfamily J member 5 [K04999]
KCNJ6 (122908293): G protein-activated inward rectifier potassium channel 2 isoform X1 [K05000]
KCNJ9 (122918341): potassium inwardly-rectifying channel subfamily J member 9 [K05002]
KCNJ12 (122906844): ATP-sensitive inward rectifier potassium channel 12 isoform X1 [K05005]
122907809: LOW QUALITY PROTEIN: ATP-sensitive inward rectifier potassium channel 12-like [K05005]
KCNJ14 (122911874): ATP-sensitive inward rectifier potassium channel 14 [K05007]
OXT (122915390): oxytocin-neurophysin 1 [K05243]
ACTB (122895995): actin, cytoplasmic 1 [K05692]
ACTG1 (122905894): actin, cytoplasmic 2 [K05692]
SRC (122916091): proto-oncogene tyrosine-protein kinase Src isoform X1 [K05704; EC 2.7.10.2]
PLCB3 (122913059): 1-phosphatidylinositol 4,5-bisphosphate phosphodiesterase beta-3 [K05858; EC 3.1.4.11]
PLCB1 (122916255): 1-phosphatidylinositol 4,5-bisphosphate phosphodiesterase beta-1 isoform X1 [K05858; EC 3.1.4.11]
PLCB4 (122916256): 1-phosphatidylinositol 4,5-bisphosphate phosphodiesterase beta-4 isoform X1 [K05858; EC 3.1.4.11]
CAMK4 (122916928): calcium/calmodulin-dependent protein kinase type IV [K05869; EC 2.7.11.17]
PPP3R2 (122917394): calcineurin subunit B type 2 [K06268]
PPP1CC (122903431): serine/threonine-protein phosphatase PP1-gamma catalytic subunit [K06269; EC 3.1.3.16]
PPP1CA (122913185): serine/threonine-protein phosphatase PP1-alpha catalytic subunit [K06269; EC 3.1.3.16]
PPP1CB (122915195): serine/threonine-protein phosphatase PP1-beta catalytic subunit [K06269; EC 3.1.3.16]
PPP1R12A (122891698): protein phosphatase 1 regulatory subunit 12A isoform X1 [K06270]
CDKN1A (122907321): cyclin-dependent kinase inhibitor 1 [K06625]
PRKAA1 (122894750): 5'-AMP-activated protein kinase catalytic subunit alpha-1 isoform X1 [K07198; EC 2.7.11.31]
PRKAA2 (122900018): 5'-AMP-activated protein kinase catalytic subunit alpha-2 isoform X1 [K07198; EC 2.7.11.31]
PRKAB2 (122900404): 5'-AMP-activated protein kinase subunit beta-2 isoform X1 [K07199]
PRKAB1 (122903371): 5'-AMP-activated protein kinase subunit beta-1 [K07199]
PRKAG1 (122891254): 5'-AMP-activated protein kinase subunit gamma-1 isoform X1 [K07200]
PRKAG3 (122901740): 5'-AMP-activated protein kinase subunit gamma-3 [K07200]
PRKAG2 (122905216): 5'-AMP-activated protein kinase subunit gamma-2 isoform X1 [K07200]
CAMKK2 (122903449): calcium/calmodulin-dependent protein kinase kinase 2 isoform X1 [K07359; EC 2.7.11.17]
KRAS (122892446): GTPase KRas isoform X1 [K07827]
122899136: LOW QUALITY PROTEIN: GTPase NRas-like [K07828]
NRAS (122900359): GTPase NRas [K07828]
ADCY1 (122904661): adenylate cyclase type 1 [K08041; EC 4.6.1.1]
ADCY2 (122896073): adenylate cyclase type 2 [K08042; EC 4.6.1.1]
ADCY3 (122915263): adenylate cyclase type 3 [K08043; EC 4.6.1.1]
ADCY4 (122893638): adenylate cyclase type 4 [K08044; EC 4.6.1.1]
ADCY5 (122908870): adenylate cyclase type 5 isoform X1 [K08045; EC 4.6.1.1]
ADCY6 (122892410): adenylate cyclase type 6 [K08046; EC 4.6.1.1]
ADCY7 (122911463): adenylate cyclase type 7 isoform X1 [K08047; EC 4.6.1.1]
ADCY8 (122904294): adenylate cyclase type 8 [K08048; EC 4.6.1.1]
ADCY9 (122895879): adenylate cyclase type 9 [K08049; EC 4.6.1.1]
EEF2K (122896087): eukaryotic elongation factor 2 kinase [K08292; EC 2.7.11.20]
CAMK1D (122892544): calcium/calmodulin-dependent protein kinase type 1D [K08794; EC 2.7.11.17]
CAMK1 (122909227): calcium/calmodulin-dependent protein kinase type 1 [K08794; EC 2.7.11.17]
CAMK1G (122918724): calcium/calmodulin-dependent protein kinase type 1G isoform X1 [K08794; EC 2.7.11.17]
PTGS2 (122918633): prostaglandin G/H synthase 2 [K11987; EC 1.14.99.1]
GUCY1A1 (122889489): guanylate cyclase soluble subunit alpha-1 [K12318; EC 4.6.1.2]
GUCY1A2 (122912236): guanylate cyclase soluble subunit alpha-2 isoform X1 [K12318; EC 4.6.1.2]
GUCY1B1 (122889492): guanylate cyclase soluble subunit beta-1 isoform X1 [K12319; EC 4.6.1.2]
122907061: guanylate cyclase soluble subunit beta-2-like [K12319; EC 4.6.1.2]
NPR1 (122918212): atrial natriuretic peptide receptor 1 isoform X1 [K12323; EC 4.6.1.2]
NPR2 (122917476): atrial natriuretic peptide receptor 2 isoform X1 [K12324; EC 4.6.1.2]
PPP1R12B (122918797): protein phosphatase 1 regulatory subunit 12B isoform X1 [K12329]
NPPA (122899071): natriuretic peptide A [K12334]
MYL6B (122891826): myosin light chain 6B isoform X1 [K12751]
MYL6 (122891827): myosin light polypeptide 6 isoform X1 [K12751]
MYL9 (122916104): myosin regulatory light polypeptide 9 [K12755]
NOS3 (122905198): nitric oxide synthase, endothelial [K13242; EC 1.14.13.39]
PLA2G4F (122892878): cytosolic phospholipase A2 zeta [K16342; EC 3.1.1.4]
PLA2G4E (122893816): cytosolic phospholipase A2 epsilon [K16342; EC 3.1.1.4]
PLA2G4D (122893817): cytosolic phospholipase A2 delta [K16342; EC 3.1.1.4]
PLA2G4B (122894305): cytosolic phospholipase A2 beta isoform X1 [K16342; EC 3.1.1.4]
PLA2G4A (122918634): cytosolic phospholipase A2 isoform X1 [K16342; EC 3.1.1.4]
NFATC2 (122915966): nuclear factor of activated T-cells, cytoplasmic 2 [K17332]
NFATC3 (122911312): nuclear factor of activated T-cells, cytoplasmic 3 isoform X1 [K17333]
NFATC4 (122893622): nuclear factor of activated T-cells, cytoplasmic 4 isoform X1 [K17334]
ROCK2 (122915310): rho-associated protein kinase 2 [K17388; EC 2.7.11.39]
PPP1R12C (122912186): protein phosphatase 1 regulatory subunit 12C isoform X1 [K17457]
RCAN1 (122908315): calcipressin-1 isoform X1 [K17901]
RGS2 (122918107): regulator of G-protein signaling 2 [K18154]
PRKCB (122895627): protein kinase C beta type isoform X1 [K19662; EC 2.7.11.13]
PRKCG (122911685): protein kinase C gamma type [K19663; EC 2.7.11.13]
PIK3CG (122904709): phosphatidylinositol 4,5-bisphosphate 3-kinase catalytic subunit gamma isoform [K21289; EC 2.7.1.153]
PIK3R6 (122906749): phosphoinositide 3-kinase regulatory subunit 6 isoform X1 [K21290]
PIK3R5 (122906750): phosphoinositide 3-kinase regulatory subunit 5 isoform X1 [K21290]
